Pyruvate fermentation in Chimaeribacter californicus

Class: Fermentation. Proteins placed by automatic annotation (unreviewed entries).

Sub-pathway: formate from pyruvate
Step 1 of 1: formate C-acetyltransferase (EC 2.3.1.54). Genes: pflB (CYR55_00290, A0A2N5EFL8)
  formate + acetyl-CoA = pyruvate + CoA [RHEA:11844]
